DUMP biosynthesis in Streptomyces luteogriseus

Class: Pyrimidine metabolism. Proteins placed by automatic annotation (unreviewed entries).

Sub-pathway: dUMP from dCTP
Step 1 of 1: dCTP deaminase (dUMP-forming) (EC 3.5.4.30). Genes: dcd (BJ965_003587, A0A7W7GK36)
  dCTP + 2 H2O = dUMP + NH4(+) + diphosphate [RHEA:19205]

Sub-pathway: dUMP from dCTP (dUTP route)
Step 2 of 2: dUTP diphosphatase (EC 3.6.1.23). Genes: dut (BJ965_001946, A0A7W7DL77)
  dUTP + H2O = dUMP + diphosphate + H(+) [RHEA:10248]
